Organism: Lotus japonicus
Source: MapMan bin assignment (MapMan store resource 543)

Genes assigned to this bin (3):
- lotjagi6g1v0228300
- lotjagi2g1v0227000
- lotjagi4g1v0328400

MapMan bin: Cell division > cytokinesis > phragmoplast disassembly > NACK-PQR signalling pathway > MAPK-kinase (NQK/ANQ)
Identifier: 13.4.4.1.3
Parent bin: Cell division > cytokinesis > phragmoplast disassembly > NACK-PQR signalling pathway
